# Polyamine metabolism > spermidine biosynthesis > thermospermine synthase

Organism: Quercus lobata
Source: MapMan bin assignment (PLAZA 5.0)

Genes assigned to this bin (2):
- ACL5 (S-adenosyl-L-methionine-dependent methyltransferases superfamily protein)
- LOC115993764 (thermospermine synthase ACAULIS5-like)

Identifier: 8.2.4
Parent bin: Polyamine metabolism > spermidine biosynthesis
